Ligand: LOC789175
Organism: Bos taurus

Receptors in cell-cell communication lists:
CCR2: listed by ConnectomeDB2025; inferred from the human pair; PMID 20483750
CCR6: listed by ConnectomeDB2025; inferred from the human pair; PMID 20483750
CXCR4 (C-X-C chemokine receptor type 4): listed by ConnectomeDB2025; inferred from the human pair; PMID 23659571